MapMan bin: Protein homeostasis > proteolysis > metallopeptidase activities > M10-class metalloprotease (Matrixin)
Species: Brachypodium distachyon
Database: MapMan bin assignment (PLAZA 5.0)
Identifier: 19.4.5.3
Parent bin: Protein homeostasis > proteolysis > metallopeptidase activities

Genes assigned to this bin (4):
LOC100844905 LOC100826984 LOC100828046 LOC100840393
